RNA polymerase in Thiosulfativibrio zosterae AkT22

Genome GCF_011398155.1 (Gammaproteobacteria); 8 of 16 orthologous groups present.

- RpoA, DNA-directed RNA polymerase, alpha subunit/40 kD subunit (COG0202): THMIRH_RS02450 (WP_173290423.1, 329 aa)
- RpoB, DNA-directed RNA polymerase, beta subunit/140 kD subunit (COG0085): THMIRH_RS02295 (WP_173290364.1, 1352 aa)
- RpoC, DNA-directed RNA polymerase, beta' subunit/160 kD subunit (COG0086): THMIRH_RS02300 (WP_173290366.1, 1400 aa)
- RpoD, DNA-directed RNA polymerase, sigma subunit (sigma70/sigma32) (COG0568): THMIRH_RS02845 (WP_173290566.1, 594 aa), THMIRH_RS11110 (WP_173292154.1, 287 aa)
- RpoE, DNA-directed RNA polymerase specialized sigma subunit, sigma24 family (COG1595): THMIRH_RS08780 (WP_207710565.1, 206 aa), THMIRH_RS11025 (WP_173292139.1, 194 aa)
- RpoN, DNA-directed RNA polymerase specialized sigma subunit, sigma54 homolog (COG1508): THMIRH_RS06690 (WP_173291353.1, 501 aa)
- RpoZ, DNA-directed RNA polymerase, subunit K/omega (COG1758): THMIRH_RS00820 (WP_173289827.1, 74 aa)
- FliA, DNA-directed RNA polymerase specialized sigma subunit (COG1191): THMIRH_RS04560 (WP_173290979.1, 241 aa)
Not found in this genome: RpoE (COG3343), RpoEps (COG5503), RpoF (COG1460), RPB5 (COG2012), RPB7 (COG1095), RPB9 (COG1594), RPB11 (COG1761), RPC10 (COG1996)
